Glycine, serine and threonine metabolism - Chlamydia trachomatis A2497
KEGG pathway cra00260
Organism: Chlamydia trachomatis A2497 (Prokaryotes > Bacteria > Chlamydiota > Chlamydia)
The steps and any description are KEGG's general ones. This genome's genes are matched to them by orthology.
Class: Metabolism > Amino acid metabolism

[Reactions]
L-Aspartate => 4-Phospho-L-aspartate. ATP + L-Aspartate <=> ADP + 4-Phospho-L-aspartate (R00480, EC 2.7.2.4). Catalysed by aspartate kinase: CTO_0394.
4-Phospho-L-aspartate => L-Aspartate 4-semialdehyde. L-Aspartate 4-semialdehyde + Orthophosphate + NADP+ <=> 4-Phospho-L-aspartate + NADPH + H+ (R02291, EC 1.2.1.11). Catalysed by aspartate-semialdehyde dehydrogenase: CTO_0395.
Glycine <=> L-Serine. 5,10-Methylenetetrahydrofolate + Glycine + H2O <=> Tetrahydrofolate + L-Serine (R00945, EC 2.1.2.1). Catalysed by glycine hydroxymethyltransferase: CTO_0472.
Dihydrolipoylprotein => Lipoylprotein. Dihydrolipoylprotein + NAD+ <=> Lipoylprotein + NADH + H+ (R03815, EC 1.8.1.4). Catalysed by dihydrolipoyl dehydrogenase: CTO_0607.
L-Serine => Phosphatidylserine. CDP-diacylglycerol + L-Serine <=> CMP + Phosphatidylserine (R01800, EC 2.7.8.8). Catalysed by CDP-diacylglycerol---serine O-phosphatidyltransferase: CTO_0900.
L-Serine => L-Tryptophan. L-Serine + Indoleglycerol phosphate <=> L-Tryptophan + D-Glyceraldehyde 3-phosphate + H2O (R02722, EC 4.2.1.20). Catalysed by tryptophan synthase alpha chain: CTO_0186; tryptophan synthase beta chain: CTO_0184.
2-Phospho-D-glycerate <=> 3-Phospho-D-glycerate (R01518, EC 5.4.2.11). Catalysed by 2,3-bisphosphoglycerate-dependent phosphoglycerate mutase: CTO_0784.

[Other genes on the map]
CTO_0304: Glycine cleavage system H protein [K02437]
